beta-Lactam resistance - Leuconostoc kimchii
KEGG pathway lki01501
Organism: Leuconostoc kimchii (Prokaryotes > Bacteria > Bacilli > Leuconostoc)
The steps and any description are KEGG's general ones. This genome's genes are matched to them by orthology.
Only part of this genome's gene assignments is listed here.
Class: Human Diseases > Drug resistance: antimicrobial

## Interactions and regulation (reference wiring, genes placed by orthology)
- beta-Lactam antibiotics inhibits LKI_01665 [mrcA] and LKI_01280 [pbp2A].
- beta-Lactam antibiotics indirectly activates LKI_04260 [oppB] group (LKI_04260 [oppB], LKI_04265 [oppC], LKI_04270 [oppD], LKI_04275 [oppF]).

## Genes
- LKI_01665: penicillin-binding protein 1A [K05366; EC 2.4.99.28, 3.4.16.4]
- LKI_04275: oligopeptide transport system ATP-binding protein [K10823]
- LKI_01280: penicillin-binding protein 2A [K12555; EC 2.4.99.28, 3.4.16.4]
- LKI_04260: oligopeptide transport system permease protein [K15581]
- LKI_04265: oligopeptide transport system permease protein [K15582]
- LKI_04270: oligopeptide transport system ATP-binding protein [K15583]
